Complex: Predicted complex CCDC9-EIF4A3-ZC3H11A
Organism: Homo sapiens
Complex Portal accession: CPX-12174

Components:
1. ZC3H11A (Zinc finger CCCH domain-containing protein 11A, UniProt O75152)
2. EIF4A3 (Eukaryotic initiation factor 4A-III, UniProt P38919)
3. CCDC9 (Coiled-coil domain-containing protein 9, UniProt Q9Y3X0)

hu.MAP: huMAP3_09552.1
Evidence: machine learning method evidence used in automatic assertion (ECO:0008004)